# Redox homeostasis > enzymatic reactive oxygen scavenging > superoxide dismutase activities > copper chaperone (CCS)

Organism: Fragaria vesca
Source: MapMan bin assignment (PLAZA 5.0)

Genes assigned to this bin (1):
- FvH4_5g01090

Identifier: 10.2.1.4
Parent bin: Redox homeostasis > enzymatic reactive oxygen scavenging > superoxide dismutase activities
